Organism: Davidia involucrata
Source: MapMan bin assignment (PLAZA 5.0)

Genes assigned to this bin (1):
- Dinv19612

MapMan bin: Phytohormone action > abscisic acid > biosynthesis > xanthoxin oxidase molybdopterin sulfurase (ABA3)
Identifier: 11.1.1.6
Parent bin: Phytohormone action > abscisic acid > biosynthesis
